Organism: Mycoplana azooxidifex. Proteins placed by automatic annotation (unreviewed entries).

Sub-pathway: iminoaspartate from L-aspartate (oxidase route)
Step 1 of 1: L-aspartate oxidase (EC 1.4.3.16). Genes: GGQ64_003955 (A0A7W6DDL3)
  L-aspartate + O2 = iminosuccinate + H2O2 [RHEA:25876]

Sub-pathway: nicotinate D-ribonucleotide from nicotinate
Step 1 of 1: nicotinate phosphoribosyltransferase (EC 6.3.4.21). Genes: pncB (GGQ64_004551, A0A7W6D9S7)
  5-phospho-alpha-D-ribose 1-diphosphate + nicotinate + ATP + H2O = nicotinate beta-D-ribonucleotide + ADP + phosphate + diphosphate [RHEA:36163]

Sub-pathway: quinolinate from iminoaspartate
Step 1 of 1: quinolinate synthase (EC 2.5.1.72). Genes: nadA (GGQ64_003954, A0A7W6DGS4)
  iminosuccinate + dihydroxyacetone phosphate = quinolinate + phosphate + 2 H2O + H(+) [RHEA:25888]

Sub-pathway: nicotinate D-ribonucleotide from quinolinate
Step 1 of 1: nicotinate-nucleotide diphosphorylase (carboxylating) (EC 2.4.2.19). Genes: GGQ64_003961 (A0A7W6D8M1)
  nicotinate beta-D-ribonucleotide + CO2 + diphosphate = quinolinate + 5-phospho-alpha-D-ribose 1-diphosphate + 2 H(+) [RHEA:12733]

Sub-pathway: deamido-NAD(+) from nicotinate D-ribonucleotide
Step 1 of 1: nicotinate-nucleotide adenylyltransferase (EC 2.7.7.18). Genes: nadD (GGQ64_002297, A0A7W6DAI8)
  nicotinate beta-D-ribonucleotide + ATP + H(+) = deamido-NAD(+) + diphosphate [RHEA:22860]

Sub-pathway: NAD(+) from deamido-NAD(+) (L-Gln route)
Step 1 of 1: NAD(+) synthase (glutamine-hydrolyzing) (EC 6.3.5.1). Genes: nadE (GGQ64_000285, A0A7W6GIR1)
  deamido-NAD(+) + L-glutamine + ATP + H2O = L-glutamate + AMP + diphosphate + NAD(+) + H(+) [RHEA:24384]

Pathway: NAD(+) biosynthesis (cofactor biosynthesis) in Mycoplana azooxidifex.
